Molybdopterin biosynthesis in Desulfosporosinus meridiei DSM 13257

Class: Cofactor biosynthesis. Proteins placed by automatic annotation (unreviewed entries).

Member: molybdopterin molybdotransferase (EC 2.10.1.1). Genes: Desmer_1170 (J7IN13), Desmer_1185 (J7IN27), Desmer_1188 (J7INM2), Desmer_1186 (J7IVP1), Desmer_3878 (J7J003)
  adenylyl-molybdopterin + molybdate = Mo-molybdopterin + AMP + H(+) [RHEA:35047]
Member: GTP 3',8-cyclase (EC 4.1.99.22). Genes: moaA (Desmer_0718, J7IMD5)
  GTP + AH2 + S-adenosyl-L-methionine = (8S)-3',8-cyclo-7,8-dihydroguanosine 5'-triphosphate + 5'-deoxyadenosine + L-methionine + A + H(+) [RHEA:49576]
Member: cyclic pyranopterin monophosphate synthase (EC 4.6.1.17). Genes: moaC (Desmer_0719, J7IVL1)
  (8S)-3',8-cyclo-7,8-dihydroguanosine 5'-triphosphate = cyclic pyranopterin phosphate + diphosphate [RHEA:49580]
Other members. Genes: Desmer_0721 (J7IUE3)
